Organism: Oryza brachyantha
Source: MapMan bin assignment (PLAZA 5.0)

Genes assigned to this bin (1):
- LOC102700278 (ATP-citrate synthase beta chain protein 1)

MapMan bin: Lipid metabolism > fatty acid biosynthesis > citrate shuttle > ATP-dependent citrate lyase heterodimer > beta chain
Identifier: 5.1.1.2.2
Parent bin: Lipid metabolism > fatty acid biosynthesis > citrate shuttle > ATP-dependent citrate lyase heterodimer
